L-methionine biosynthesis via salvage pathway in Neisseria shayeganii 871

Class: Amino-acid biosynthesis. Proteins placed by automatic annotation (unreviewed entries).

Sub-pathway: S-methyl-5-thio-alpha-D-ribose 1-phosphate from S-methyl-5'-thioadenosine (hydrolase route)
Step 1 of 2: adenosylhomocysteine nucleosidase (EC 3.2.2.9); methylthioadenosine nucleosidase (EC 3.2.2.16). Genes: mtnN (HMPREF9371_1888, G4CJU8)
  S-methyl-5'-thioadenosine + H2O = 5-(methylsulfanyl)-D-ribose + adenine [RHEA:13617]
  5'-deoxyadenosine + H2O = 5-deoxy-D-ribose + adenine [RHEA:29859]
  S-adenosyl-L-homocysteine + H2O = S-(5-deoxy-D-ribos-5-yl)-L-homocysteine + adenine [RHEA:17805]
